Glutathione metabolism - Thiothrix litoralis
KEGG pathway tlo00480
Organism: Thiothrix litoralis (Prokaryotes > Bacteria > other Gammaproteobacteria > Thiothrix)
Derived from the reference map by orthology, which does not show that the pathway is active here.
Only part of this genome's gene assignments is listed here.
Class: Metabolism > Metabolism of other amino acids

[Glutathione biosynthesis, glutamate => glutathione (module M00118, complete in this genome)]
Step 1: L-Glutamate => gamma-L-Glutamyl-L-cysteine. ATP + L-Glutamate + L-Cysteine <=> ADP + Orthophosphate + gamma-L-Glutamyl-L-cysteine (R00894, EC 6.3.2.2). Catalysed by glutamate---cysteine ligase: J9253_15590.
Step 2: gamma-L-Glutamyl-L-cysteine => Glutathione. ATP + gamma-L-Glutamyl-L-cysteine + Glycine <=> ADP + Orthophosphate + Glutathione (R00497, EC 6.3.2.3). Catalysed by glutathione synthase: gshB (J9253_14820).

[Further reactions]
  5-Oxoproline => L-Glutamate. ATP + 5-Oxoproline + 2 H2O <=> ADP + Orthophosphate + L-Glutamate (R00251, EC 3.5.2.9). Catalysed by 5-oxoprolinase (ATP-hydrolysing): J9253_02920.
  NADPH + Glutathione disulfide => NADP+ + Glutathione. 2 Glutathione + NADP+ <=> Glutathione disulfide + NADPH + H+ (R00115, EC 1.8.1.7). Catalysed by glutathione reductase (NADPH): gorA (J9253_17625).
  Cys-Gly => Glycine + L-Cysteine. Cys-Gly + H2O <=> L-Cysteine + Glycine (R00899, EC 3.4.11.2). Catalysed by aminopeptidase N: pepN (J9253_08420).
  R-S-Cysteinylglycine => S-Substituted L-cysteine + Glycine. R-S-Cysteinylglycine + H2O <=> S-Substituted L-cysteine + Glycine (R04951, EC 3.4.11.2). Catalysed by aminopeptidase N: pepN.
  NADP+ => NADPH. Isocitrate + NADP+ <=> 2-Oxoglutarate + CO2 + NADPH + H+ (R00267, EC 1.1.1.42). Catalysed by isocitrate dehydrogenase: J9253_02670, icd (J9253_05420), J9253_13275.
  NADP+ => NADPH. 6-Phospho-D-gluconate + NADP+ <=> D-Ribulose 5-phosphate + CO2 + NADPH + H+ (R01528, EC 1.1.1.44). Catalysed by 6-phosphogluconate dehydrogenase: gnd (J9253_03000).
  NADP+ => NADPH. beta-D-Glucose 6-phosphate + NADP+ <=> D-Glucono-1,5-lactone 6-phosphate + NADPH + H+ (R02736, EC 1.1.1.363, 1.1.1.49). Catalysed by glucose-6-phosphate 1-dehydrogenase: J9253_03005, zwf (J9253_06410).
  Putrescine => Spermidine. S-Adenosylmethioninamine + Putrescine <=> 5'-Methylthioadenosine + Spermidine (R01920, EC 2.5.1.16). Catalysed by spermidine synthase: speE (J9253_16035).
  Cadaverine => Aminopropylcadaverine. S-Adenosylmethioninamine + Cadaverine <=> 5'-Methylthioadenosine + Aminopropylcadaverine (R08359, EC 2.5.1.16). Catalysed by spermidine synthase: speE.

[Modules complete in this genome]
  Glutathione biosynthesis, glutamate => glutathione (M00118)
